Organism: Oryza meyeriana var. granulata

Inferred computationally, by protein orthology, from the curated rice pathway; names of forms and residue numbers follow that pathway's proteins.

Steps:

1. Auxin influx transport (plasma membrane)
Reaction: IAA(-) [periplasmic space] → IAA(-) [cytosol]
Enzyme or catalyst: Homologues of YSL15 [plasma membrane], iron-nicotianamine transmembrane transporter activity
Where:
  IAA(-) = indole-3-acetate
  Homologues of YSL15 = any of GrLcomp109885_c0_seq27, GrLcomp109885_c0_seq10, GrLcomp109885_c0_seq11, GrLcomp109885_c0_seq31, GrLcomp108851_c0_seq1, GrLcomp109885_c0_seq15, GrLcomp109885_c0_seq9, GrLcomp109885_c0_seq17, GrLcomp109885_c0_seq28, GrLcomp108415_c0_seq4, GrLcomp109885_c0_seq3, GrLcomp109885_c0_seq5, GrLcomp109885_c0_seq1, GrLcomp108415_c0_seq2, GrLcomp108851_c0_seq3, GrLcomp109885_c0_seq19, GrLcomp108101_c0_seq2, GrLcomp109885_c0_seq23, GrLcomp109885_c0_seq4

Participating genes (19): GrLcomp108101_c0_seq2, GrLcomp108415_c0_seq2, GrLcomp108415_c0_seq4, GrLcomp108851_c0_seq1, GrLcomp108851_c0_seq3, GrLcomp109885_c0_seq1, GrLcomp109885_c0_seq10, GrLcomp109885_c0_seq11, GrLcomp109885_c0_seq15, GrLcomp109885_c0_seq17, GrLcomp109885_c0_seq19, GrLcomp109885_c0_seq23, GrLcomp109885_c0_seq27, GrLcomp109885_c0_seq28, GrLcomp109885_c0_seq3, GrLcomp109885_c0_seq31, GrLcomp109885_c0_seq4, GrLcomp109885_c0_seq5, GrLcomp109885_c0_seq9

Pathway: Polar auxin transport
Plant Reactome R-OGR-8858053; GO: auxin polar transport (GO:0009926)

Part of: Auxin transport; Root gravitropism